# Protein homeostasis > ubiquitin-proteasome system > ubiquitin-fold protein conjugation > ubiquitin conjugation (ubiquitylation) > polyubiquitination > ligating E3 protein (RGLG)

Organism: Oryza alta
Source: MapMan bin assignment (PLAZA 5.0)

Genes assigned to this bin (14):
GWHGAZTO039601, GWHGAZTO049122, GWHGAZTO088326, GWHGAZTO046619, GWHGAZTO095760, GWHGAZTO059379, GWHGAZTO093473, GWHGAZTO007051, GWHGAZTO006531, GWHGAZTO099171, GWHGAZTO052776, GWHGAZTO013932, GWHGAZTO058854, GWHGAZTO066653

Identifier: 19.2.2.1.5.2
Parent bin: Protein homeostasis > ubiquitin-proteasome system > ubiquitin-fold protein conjugation > ubiquitin conjugation (ubiquitylation) > polyubiquitination
